5,6,7,8-tetrahydromethanopterin biosynthesis in Natrinema limicola JCM 13563

Class: Cofactor biosynthesis. Proteins placed by automatic annotation (unreviewed entries).

Member: GTP cyclohydrolase IV (EC 3.5.4.39). Genes: mptA (C476_00497, M0CVG4)
  GTP + H2O = 7,8-dihydroneopterin 2',3'-cyclic phosphate + formate + diphosphate + H(+) [RHEA:25860]
Member: beta-ribofuranosylphenol 5'-phosphate synthase (EC 2.4.2.54). Genes: C476_10736 (M0CAT8)
  5-phospho-alpha-D-ribose 1-diphosphate + 4-hydroxybenzoate + H(+) = 4-(beta-D-ribofuranosyl)phenol 5'-phosphate + CO2 + diphosphate [RHEA:48556]
